Vesicle trafficking > post-Golgi trafficking > clathrin coated vesicle (CCV) machinery
Sorghum bicolor, MapMan bin assignment (PLAZA 5.0)

Identifier: 22.3.1
Parent bin: Vesicle trafficking > post-Golgi trafficking
Child terms with annotated genes: Vesicle trafficking > post-Golgi trafficking > clathrin coated vesicle (CCV) machinery > clathrin triskelion structure (5); Vesicle trafficking > post-Golgi trafficking > clathrin coated vesicle (CCV) machinery > AP-1 trans-Golgi network cargo adaptor complex (6); Vesicle trafficking > post-Golgi trafficking > clathrin coated vesicle (CCV) machinery > AP-2 cargo adaptor complex (5); Vesicle trafficking > post-Golgi trafficking > clathrin coated vesicle (CCV) machinery > AP-3 cargo adaptor complex (7); Vesicle trafficking > post-Golgi trafficking > clathrin coated vesicle (CCV) machinery > AP-4 vacuole cargo adaptor complex (4); Vesicle trafficking > post-Golgi trafficking > clathrin coated vesicle (CCV) machinery > AP-5 cargo adaptor complex (3); Vesicle trafficking > post-Golgi trafficking > clathrin coated vesicle (CCV) machinery > TPLATE cargo co-adaptor complex (9); Vesicle trafficking > post-Golgi trafficking > clathrin coated vesicle (CCV) machinery > CCV accessory factor activities (14); Vesicle trafficking > post-Golgi trafficking > clathrin coated vesicle (CCV) machinery > CCV plasma membrane detachment (3)

Vesicle trafficking > post-Golgi trafficking > clathrin coated vesicle (CCV) machinery > clathrin triskelion structure (5):
LOC8055484 LOC8061657 LOC8067576 LOC8069249 LOC8076473

Vesicle trafficking > post-Golgi trafficking > clathrin coated vesicle (CCV) machinery > AP-1 trans-Golgi network cargo adaptor complex (6):
LOC110431058, LOC110431764, LOC8057396, LOC8059151, LOC8084666, LOC8155720

Vesicle trafficking > post-Golgi trafficking > clathrin coated vesicle (CCV) machinery > AP-2 cargo adaptor complex (5):
LOC8073187, LOC8078010, LOC8084806, LOC8155720, LOC8076921

Vesicle trafficking > post-Golgi trafficking > clathrin coated vesicle (CCV) machinery > AP-3 cargo adaptor complex (7):
Sobic.010G144000 LOC8068248 Sobic.004G067300 LOC8066348 LOC8085244 Sobic.010G184900 LOC8068578

Vesicle trafficking > post-Golgi trafficking > clathrin coated vesicle (CCV) machinery > AP-4 vacuole cargo adaptor complex (4):
- LOC8073520 (AP-4 complex subunit sigma)
- LOC8059353 (AP-4 complex subunit epsilon)
- LOC8054914 (beta-adaptin-like protein A)
- LOC8079208 (AP-4 complex subunit mu)

Vesicle trafficking > post-Golgi trafficking > clathrin coated vesicle (CCV) machinery > AP-5 cargo adaptor complex (3):
LOC8056252, LOC8064621, LOC8066824

Vesicle trafficking > post-Golgi trafficking > clathrin coated vesicle (CCV) machinery > TPLATE cargo co-adaptor complex (9):
- LOC8057881 (uncharacterized LOC8057881)
- LOC8058256 (uncharacterized LOC8058256)
- LOC8059257 (uncharacterized LOC8059257)
- LOC8064510 (uncharacterized LOC8064510)
- LOC8066384 (epidermal growth factor receptor substrate 15-like 1)
- LOC8079716 (protein TPLATE)
- LOC8081504 (putative clathrin assembly protein At2g25430)
- LOC8081533 (uncharacterized LOC8081533)
- LOC8085684 (epidermal growth factor receptor substrate 15)

Vesicle trafficking > post-Golgi trafficking > clathrin coated vesicle (CCV) machinery > CCV accessory factor activities (14):
LOC8054247, LOC8058204, LOC8058476, LOC8061575, LOC8062765, LOC8068056, LOC8068810, LOC8069010, LOC8075339, LOC8077199, LOC8078098, LOC8082075, LOC8083520, LOC8083807

Vesicle trafficking > post-Golgi trafficking > clathrin coated vesicle (CCV) machinery > CCV plasma membrane detachment (3):
LOC8065714 LOC8068607 LOC8075375
